Gluconeogenesis in Thermococcus barossii

Class: Carbohydrate biosynthesis. Proteins placed by automatic annotation (unreviewed entries).

Member: phosphoenolpyruvate carboxykinase (GTP) (EC 4.1.1.32). Genes: pckG (A3L01_02110, A0A2Z2MGZ7)
  oxaloacetate + GTP = phosphoenolpyruvate + GDP + CO2 [RHEA:10388]
Member: fructose-bisphosphatase (EC 3.1.3.11); fructose-bisphosphate aldolase (EC 4.1.2.13). Genes: fbp (A3L01_08325, A0A2Z2MHG5)
  beta-D-fructose 1,6-bisphosphate + H2O = beta-D-fructose 6-phosphate + phosphate [RHEA:11064]
  beta-D-fructose 1,6-bisphosphate = D-glyceraldehyde 3-phosphate + dihydroxyacetone phosphate [RHEA:14729]
Member: pyruvate, water dikinase (EC 2.7.9.2). Genes: A3L01_01595 (A0A2Z2MES2)
  pyruvate + ATP + H2O = phosphoenolpyruvate + AMP + phosphate + 2 H(+) [RHEA:11364]
Member: triose-phosphate isomerase (EC 5.3.1.1). Genes: tpiA (A3L01_09020, A0A2Z2MHV2)
  D-glyceraldehyde 3-phosphate = dihydroxyacetone phosphate [RHEA:18585]
